A KEGG organism pathway
Organism: Drepanopeziza brunnea (Eukaryotes > Fungi > Ascomycetes > Leotiomycetes)
The steps and any description are KEGG's general ones. This genome's genes are matched to them by orthology.

## Reactions
Phosphatidylcholine <=> Arachidonate. Phosphatidylcholine + H2O <=> 1-Acyl-sn-glycero-3-phosphocholine + Arachidonate (R01317, EC 3.1.1.4). Catalysed by TAG lipase / steryl ester hydrolase / phospholipase A2 / LPA acyltransferase: MBM_00894; cytosolic phospholipase A2: MBM_02873.
Prostaglandin F2alpha => 15-Keto-prostaglandin F2alpha. Prostaglandin F2alpha + NAD+ <=> 15-Keto-prostaglandin F2alpha + NADH + H+ (R02683, EC 1.1.1.141). Catalysed by 15-hydroxyprostaglandin dehydrogenase (NAD): MBM_02495.
Prostaglandin E2 => (5Z,13E)-11alpha-Hydroxy-9,15-dioxoprost-5,13-dienoate. Prostaglandin E2 + NAD+ <=> (5Z,13E)-11alpha-Hydroxy-9,15-dioxoprost-5,13-dienoate + NADH + H+ (R02580, EC 1.1.1.141). Catalysed by 15-hydroxyprostaglandin dehydrogenase (NAD): MBM_02495.
Leukotriene A4 => Leukotriene B4. Leukotriene A4 + H2O <=> Leukotriene B4 (R03057, EC 3.3.2.6). Catalysed by leukotriene-A4 hydrolase: MBM_08884.
14,15-EET => 14,15-DHET. 14,15-EET + H2O <=> 14,15-DHET (R07108, EC 3.3.2.10). Catalysed by soluble epoxide hydrolase / lipid-phosphate phosphatase: MBM_01675, MBM_08747.
11,12-EET => 11,12-DHET. 11,12-EET + H2O <=> 11,12-DHET (R07109, EC 3.3.2.10). Catalysed by soluble epoxide hydrolase / lipid-phosphate phosphatase: MBM_01675, MBM_08747.
8,9-EET => 8,9-DHET. 8,9-EET + H2O <=> 8,9-DHET (R07110, EC 3.3.2.10). Catalysed by soluble epoxide hydrolase / lipid-phosphate phosphatase: MBM_01675, MBM_08747.
5,6-EET => 5,6-DHET. 5,6-EET + H2O <=> 5,6-DHET (R07111, EC 3.3.2.10). Catalysed by soluble epoxide hydrolase / lipid-phosphate phosphatase: MBM_01675, MBM_08747.

Name of this pathway: Arachidonic acid metabolism - Drepanopeziza brunnea
KEGG pathway mbe00590
Class: Metabolism > Lipid metabolism
